Aminoacyl-tRNA synthetases in Haladaptatus halobius PSR5

Genome GCF_020618475.1 (Euryarchaeota); 21 of 26 orthologous groups present.

- AlaS, Alanyl-tRNA synthetase (COG0013; EC 6.1.1.7): LIW51_RS00090 (WP_227375232.1, 923 aa), LIW51_RS10955 (WP_227374170.1, 398 aa)
- AsnS, Aspartyl/asparaginyl-tRNA synthetase (COG0017; EC 6.1.1.22): LIW51_RS01915 (WP_227375565.1, 431 aa), LIW51_RS37985 (WP_227380860.1, 436 aa)
- ArgS, Arginyl-tRNA synthetase (COG0018; EC 6.1.1.19): LIW51_RS15770 (WP_227375048.1, 583 aa)
- CysS, Cysteinyl-tRNA synthetase (COG0215; EC 6.1.1.16): LIW51_RS06680 (WP_227376426.1, 495 aa)
- GatA, Asp-tRNAAsn/Glu-tRNAGln amidotransferase A subunit or related amidase (COG0154; EC 6.3.5.7): LIW51_RS04325 (WP_227375992.1, 422 aa), LIW51_RS09280 (WP_227373784.1, 503 aa), LIW51_RS18570 (WP_227377943.1, 423 aa), LIW51_RS24505 (WP_227378756.1, 496 aa), LIW51_RS29275 (WP_227379065.1, 504 aa), LIW51_RS31025 (WP_227379899.1, 489 aa), LIW51_RS32200 (WP_227379571.1, 437 aa), LIW51_RS35190 (WP_227380188.1, 486 aa)
- GatB, Asp-tRNAAsn/Glu-tRNAGln amidotransferase B subunit (COG0064): LIW51_RS01965 (WP_227375575.1, 505 aa)
- GatC, Asp-tRNAAsn/Glu-tRNAGln amidotransferase C subunit (COG0721): LIW51_RS04330 (WP_227375993.1, 92 aa)
- GRS1, Glycyl-tRNA synthetase (COG0423; EC 6.1.1.14): LIW51_RS15420 (WP_227374980.1, 576 aa)
- HisS, Histidyl-tRNA synthetase (COG0124; EC 6.1.1.21): LIW51_RS27785 (WP_227379262.1, 430 aa)
- IleS, Isoleucyl-tRNA synthetase (COG0060; EC 6.1.1.5): LIW51_RS15795 (WP_227375052.1, 1063 aa)
- LeuS, Leucyl-tRNA synthetase (COG0495; EC 6.1.1.4): LIW51_RS16545 (WP_227375188.1, 981 aa)
- LysS, Lysyl-tRNA synthetase (class I) (COG1384; EC 6.1.1.6): LIW51_RS13525 (WP_227374636.1, 550 aa)
- MetG, Methionyl-tRNA synthetase (COG0143; EC 6.1.1.10): LIW51_RS02060 (WP_227375593.1, 701 aa)
- PheS, Phenylalanyl-tRNA synthetase alpha subunit (COG0016; EC 6.1.1.20): LIW51_RS15295 (WP_227374956.1, 502 aa)
- PheT, Phenylalanyl-tRNA synthetase beta subunit (COG0072; EC 6.1.1.20): LIW51_RS15290 (WP_227374955.1, 570 aa)
- ProS, Prolyl-tRNA synthetase (COG0442; EC 6.1.1.15): LIW51_RS02230 (WP_227375626.1, 485 aa), LIW51_RS15090 (WP_227374924.1, 361 aa), LIW51_RS18130 (WP_227377866.1, 236 aa)
- SerS, Seryl-tRNA synthetase (COG0172; EC 6.1.1.11): LIW51_RS14815 (WP_227374872.1, 452 aa)
- TrpS, Tryptophanyl-tRNA synthetase (COG0180; EC 6.1.1.2): LIW51_RS15310 (WP_227374959.1, 524 aa), LIW51_RS22795 (WP_227377377.1, 369 aa)
- TyrS, Tyrosyl-tRNA synthetase (COG0162; EC 6.1.1.1): LIW51_RS14900 (WP_227374889.1, 325 aa)
- ThrS, Threonyl-tRNA synthetase (COG0441; EC 6.1.1.3): LIW51_RS14150 (WP_227374754.1, 640 aa), LIW51_RS16265 (WP_227375138.1, 646 aa)
- ValS, Valyl-tRNA synthetase (COG0525; EC 6.1.1.9): LIW51_RS00540 (WP_227375318.1, 872 aa)
Not found in this genome: AspS (COG0173), GlyS (COG0751), GlyQ (COG0752), LysU (COG1190), SepRS (COG2024)
